Organism: Streptomyces clavuligerus. Proteins placed by automatic annotation (unreviewed entries).

Sub-pathway: GMP from XMP (L-Gln route)
Step 1 of 1: GMP synthase (glutamine-hydrolyzing) (EC 6.3.5.2). Genes: guaA (SCLAV_3712, E2Q369)
  XMP + L-glutamine + ATP + H2O = GMP + L-glutamate + AMP + diphosphate + 2 H(+) [RHEA:11680]

Pathway: GMP biosynthesis (purine metabolism) in Streptomyces clavuligerus.
